Bifidobacterium shunt in Corynebacterium pseudopelargi
Subsystem of Corynebacterium-Pseudopelargi (paromita98/RECONSTRUCTION-OF-GENOME-SCALE-METABOLIC-MODEL), a genome-scale metabolic model of Corynebacterium pseudopelargi. It holds 37 reactions and 12 genes.

1. ATP:D-glucose 6-phosphotransferase (rxn00216_c0), EC 2.7.1.1, 2.7.1.2
   D-Glucose + ATP → H+ + ADP + D-glucose-6-phosphate  (cytosol)

2. D-glucose-6-phosphate aldose-ketose-isomerase (rxn00558_c0), EC 5.3.1.9
   D-glucose-6-phosphate ⇌ D-fructose-6-phosphate  (cytosol)
   Genes: NZ_CP033898_1_1668844_1670478

3. D-Fructose 6-phosphate:D-glyceraldehyde-3-phosphate glycolaldehyde transferase (rxn00785_c0), EC 2.2.1.1
   D-fructose-6-phosphate + Glyceraldehyde3-phosphate ⇌ D-Xylulose5-phosphate + D-Erythrose4-phosphate  (cytosol)
   Genes: NZ_CP033898_1_1148086_1146065

4. D-Ribulose-5-phosphate 3-epimerase (rxn01116_c0), EC 5.1.3.1
   D-Ribulose5-phosphate ⇌ D-Xylulose5-phosphate  (cytosol)

5. Sedoheptulose-7-phosphate:D-glyceraldehyde-3-phosphate glycolaldehyde transferase (rxn01200_c0), EC 2.2.1.1
   Glyceraldehyde3-phosphate + Sedoheptulose7-phosphate ⇌ ribose-5-phosphate + D-Xylulose5-phosphate  (cytosol)
   Genes: NZ_CP033898_1_1148086_1146065

6. D-ribose-5-phosphate aldose-ketose-isomerase (rxn00777_c0), EC 5.3.1.6
   ribose-5-phosphate ⇌ D-Ribulose5-phosphate  (cytosol)
   Genes: NZ_CP033898_1_543142_543579

7. D-ribose-5-phosphate aldose-ketose-isomerase (rxn15114_c0), EC 5.3.1.6
   alpha-D-Ribose 5-phosphate ⇌ D-Ribulose5-phosphate  (cytosol)
   Genes: NZ_CP033898_1_543142_543579

8. sedoheptulose-7-phosphate:D-glyceraldehyde-3-phosphate glycolaldehydetransferase (rxn04443_c0), EC 2.2.1.1
   ribose-5-phosphate + Aminofructose 6-phosphate ⇌ Sedoheptulose7-phosphate + Iminoerythrose 4-phosphate  (cytosol)
   Genes: NZ_CP033898_1_1148086_1146065

9. sedoheptulose-7-phosphate:D-glyceraldehyde-3-phosphate glyceronetransferase (rxn01333_c0), EC 2.2.1.2
   Glyceraldehyde3-phosphate + Sedoheptulose7-phosphate ⇌ D-fructose-6-phosphate + D-Erythrose4-phosphate  (cytosol)
   Genes: NZ_CP033898_1_1145897_1144824

10. beta-D-Glucose 6-phosphate ketol-isomerase (rxn02380_c0), EC 5.3.1.9
   beta-D-Glucose 6-phosphate ⇌ D-fructose-6-phosphate  (cytosol)
   Genes: NZ_CP033898_1_1668844_1670478

11. beta-D-Fructose 6-phosphate:D-glyceraldehyde-3-phosphate glycolaldehyde transferase (rxn15271_c0), EC 2.2.1.1
   Glyceraldehyde3-phosphate + 6-O-phosphonato-beta-D-fructofuranose ⇌ D-Xylulose5-phosphate + D-Erythrose4-phosphate  (cytosol)
   Genes: NZ_CP033898_1_1148086_1146065

12. D-xylulose-5-phosphate:thiamin diphosphate glycolaldehydetransferase (rxn04676_c0), EC 2.2.1.1
   TPP + D-Xylulose5-phosphate ⇌ Glyceraldehyde3-phosphate + 2-(1,2-Dihydroxyethyl)-TPP  (cytosol)
   Genes: NZ_CP033898_1_1148086_1146065

13. D-Glyceraldehyde-3-phosphate:NAD+ oxidoreductase(phosphorylating) (rxn00781_c0), EC 1.2.1.12
   Phosphate + NAD + Glyceraldehyde3-phosphate ⇌ H+ + NADH + 1,3-Bisphospho-D-glycerate  (cytosol)
   Genes: NZ_CP033898_1_1137636_1138616 or NZ_CP033898_1_1609410_1610819

14. ATP:3-phospho-D-glycerate 1-phosphotransferase (rxn01100_c0), EC 2.7.2.3
   ATP + 3-Phosphoglycerate ⇌ ADP + 1,3-Bisphospho-D-glycerate  (cytosol)
   Genes: NZ_CP033898_1_1138894_1140102

15. Sedoheptulose-7-phosphate:D-glyceraldehyde-3-phosphate glycolaldehyde transferase (rxn15228_c0), EC 2.2.1.1
   Glyceraldehyde3-phosphate + Sedoheptulose7-phosphate ⇌ D-Xylulose5-phosphate + alpha-D-Ribose 5-phosphate  (cytosol)
   Genes: NZ_CP033898_1_1148086_1146065

16. sedoheptulose-7-phosphate:D-glyceraldehyde-3-phosphate glycolaldehydetransferase (rxn15630_c0), EC 2.2.1.1
   Aminofructose 6-phosphate + alpha-D-Ribose 5-phosphate ⇌ Sedoheptulose7-phosphate + Iminoerythrose 4-phosphate  (cytosol)
   Genes: NZ_CP033898_1_1148086_1146065

17. D-Sedoheptulose-7-phosphate:thiamin diphosphate glycolaldehydetransferase (rxn04678_c0), EC 2.2.1.1
   TPP + Sedoheptulose7-phosphate ⇌ ribose-5-phosphate + 2-(1,2-Dihydroxyethyl)-TPP  (cytosol)
   Genes: NZ_CP033898_1_1148086_1146065

18. D-Sedoheptulose-7-phosphate:thiamin diphosphate glycolaldehydetransferase (rxn15640_c0), EC 2.2.1.1
   TPP + Sedoheptulose7-phosphate ⇌ 2-(1,2-Dihydroxyethyl)-TPP + alpha-D-Ribose 5-phosphate  (cytosol)
   Genes: NZ_CP033898_1_1148086_1146065

19. alpha-D-Glucose 6-phosphate ketol-isomerase (rxn01977_c0), EC 5.3.1.9
   D-glucose-6-phosphate ⇌ beta-D-Glucose 6-phosphate  (cytosol)
   Genes: NZ_CP033898_1_1668844_1670478

20. ATP:acetate phosphotransferase (rxn00225_c0), EC 2.7.2.1
   ATP + Acetate ⇌ ADP + Acetylphosphate  (cytosol)
   Genes: NZ_CP033898_1_290857_292050

21. 2-phospho-D-glycerate hydro-lyase (phosphoenolpyruvate-forming) (rxn00459_c0), EC 4.2.1.11
   2-Phospho-D-glycerate ⇌ H2O + Phosphoenolpyruvate  (cytosol)
   Genes: NZ_CP033898_1_1588086_1586815

22. ATP:pyruvate 2-O-phosphotransferase (rxn00148_c0), EC 2.7.1.40
   H+ + ADP + Phosphoenolpyruvate → Pyruvate + ATP  (cytosol)
   Genes: NZ_CP033898_1_867571_868974

23. (S)-Lactate:NAD+ oxidoreductase (rxn00499_c0), EC 1.1.1.27
   NAD + L-Lactate ⇌ H+ + Pyruvate + NADH  (cytosol)
   Genes: NZ_CP033898_1_145654_146595

24. GTP:pyruvate 2-O-phosphotransferase (rxn00304_c0), EC 2.7.1.40
   H+ + Phosphoenolpyruvate + GDP → Pyruvate + GTP  (cytosol)
   Genes: NZ_CP033898_1_867571_868974

25. CTP:pyruvate 2-O-phosphotransferase (rxn00411_c0), EC 2.7.1.40
   H+ + Phosphoenolpyruvate + CDP → Pyruvate + CTP  (cytosol)
   Genes: NZ_CP033898_1_867571_868974

26. UTP:pyruvate 2-O-phosphotransferase (rxn00460_c0), EC 2.7.1.40
   H+ + UDP + Phosphoenolpyruvate → Pyruvate + UTP  (cytosol)
   Genes: NZ_CP033898_1_867571_868974

27. ITP:pyruvate 2-O-phosphotransferase (rxn00517_c0), EC 2.7.1.40
   H+ + Phosphoenolpyruvate + IDP → Pyruvate + ITP  (cytosol)
   Genes: NZ_CP033898_1_867571_868974

28. dATP:pyruvate 2-O-phosphotransferase (rxn00840_c0), EC 2.7.1.40
   H+ + Phosphoenolpyruvate + dADP → Pyruvate + dATP  (cytosol)
   Genes: NZ_CP033898_1_867571_868974

29. dGTP:pyruvate 2-O-phosphotransferase (rxn01354_c0), EC 2.7.1.40
   H+ + Phosphoenolpyruvate + dGDP → Pyruvate + dGTP  (cytosol)
   Genes: NZ_CP033898_1_867571_868974

30. NTP:pyruvate O2-phosphotransferase (rxn01667_c0), EC 2.7.1.40
   H+ + Phosphoenolpyruvate + NDP → Pyruvate + NTP  (cytosol)
   Genes: NZ_CP033898_1_867571_868974

31. 2-Phospho-D-glycerate 2,3-phosphomutase (rxn01106_c0), EC 5.4.2.11, 3.1.3.13
   2-Phospho-D-glycerate ⇌ 3-Phosphoglycerate  (cytosol)
   Genes: NZ_CP033898_1_2128075_2127377

32. ATP:beta-D-glucose 6-phosphotransferase (rxn01169_c0), EC 2.7.1.1, 2.7.1.2
   ATP + beta-D-Glucose → H+ + ADP + beta-D-Glucose 6-phosphate  (cytosol)

33. 3-Mercaptolactate:NAD+ oxidoreductase (rxn02228_c0), EC 1.1.1.27
   NAD + 3-Mercaptolactate ⇌ H+ + NADH + Mercaptopyruvate  (cytosol)
   Genes: NZ_CP033898_1_145654_146595

34. 3-Phospho-D-erythronate hydro-lyase (rxn02936_c0), EC 4.2.1.11
   3-Phospho-D-erythronate ⇌ H2O + Phosphoenol-4-deoxy-3-tetrulosonate  (cytosol)
   Genes: NZ_CP033898_1_1588086_1586815

35. ATP:alpha-D-glucose 6-phosphotransferase (rxn15249_c0), EC 2.7.1.1, 2.7.1.2
   ATP + ALPHA-D-GLUCOSE → H+ + ADP + 6-O-phosphonato-alpha-D-glucopyranose  (cytosol)

36. alpha-D-Glucose 6-phosphate ketol-isomerase (rxn15364_c0), EC 5.3.1.9
   6-O-phosphonato-alpha-D-glucopyranose ⇌ 6-O-phosphonato-beta-D-fructofuranose  (cytosol)
   Genes: NZ_CP033898_1_1668844_1670478

37. Ribulose Phosphate 3 Epimerase (rxn33862_c0), EC 5.1.3.1
   L-ribulose-5-phosphate ⇌ L-Xylulose 5-phosphate  (cytosol)

Genes: NZ_CP033898_1_867571_868974, NZ_CP033898_1_290857_292050, NZ_CP033898_1_1588086_1586815, NZ_CP033898_1_145654_146595, NZ_CP033898_1_1668844_1670478, NZ_CP033898_1_543142_543579, NZ_CP033898_1_1137636_1138616, NZ_CP033898_1_1609410_1610819, NZ_CP033898_1_1148086_1146065, NZ_CP033898_1_1138894_1140102, NZ_CP033898_1_2128075_2127377, NZ_CP033898_1_1145897_1144824